SLC7A6OS
Organism: Homo sapiens
Evidence: text mining, prediction, high-throughput screens or automatic expansion of pathway diagrams; not curated as such by hand
Identifier: Q96CW6
Protein name: Probable RNA polymerase II nuclear localization protein SLC7A6OS

Text-mined or predicted regulation:
Transcription factors without a cited paper, each regulates transcription of SLC7A6OS: E2F4, ESR1, ETS1, MITF, STAT1 [PAZAR, DoRothEA confidence D]; PAX6 [ReMap, DoRothEA confidence D]

Intercellular roles and location: intracellular